Organism: Pseudoroseicyclus tamaricis. Proteins placed by automatic annotation (unreviewed entries).

Member: 4-hydroxybenzoate polyprenyltransferase (EC 2.5.1.39). Genes: ubiA (GZA08_13910, A0A6B2JKN3)
  all-trans-octaprenyl diphosphate + 4-hydroxybenzoate = 4-hydroxy-3-(all-trans-octaprenyl)benzoate + diphosphate [RHEA:27782]
Member: 2-methoxy-6-polyprenyl-1,4-benzoquinol methylase (EC 2.1.1.201); demethylmenaquinone methyltransferase (EC 2.1.1.163). Genes: ubiE (GZA08_16380, A0A6B2JW88)
  a 2-methoxy-6-(all-trans-polyprenyl)benzene-1,4-diol + S-adenosyl-L-methionine = a 5-methoxy-2-methyl-3-(all-trans-polyprenyl)benzene-1,4-diol + S-adenosyl-L-homocysteine + H(+) [RHEA:28286]
  a 2-demethylmenaquinol + S-adenosyl-L-methionine = a menaquinol + S-adenosyl-L-homocysteine + H(+) [RHEA:42640]
Member: 3-demethylubiquinol 3-O-methyltransferase (EC 2.1.1.64); 2-polyprenyl-6-hydroxyphenol methylase (EC 2.1.1.222). Genes: ubiG (GZA08_17150, A0A6B2K6X8)
  a 3-demethylubiquinol + S-adenosyl-L-methionine = a ubiquinol + S-adenosyl-L-homocysteine + H(+) [RHEA:44380]
  a 3-(all-trans-polyprenyl)benzene-1,2-diol + S-adenosyl-L-methionine = a 2-methoxy-6-(all-trans-polyprenyl)phenol + S-adenosyl-L-homocysteine + H(+) [RHEA:31411]
Other members. Genes: GZA08_11185 (A0A6B2JSJ0), GZA08_13730 (A0A6B2JU07), ubiB (GZA08_16375, A0A6B2JVL8)

Pathway: ubiquinone biosynthesis (cofactor biosynthesis) in Pseudoroseicyclus tamaricis.
